MapMan bin: Secondary metabolism > terpenoids > terpene biosynthesis
Species: Beta vulgaris
Database: MapMan bin assignment (PLAZA 5.0)
Identifier: 9.1.4
Parent bin: Secondary metabolism > terpenoids
Child terms with annotated genes: Secondary metabolism > terpenoids > terpene biosynthesis > isopentenyl phosphate kinase (1); Secondary metabolism > terpenoids > terpene biosynthesis > mono-/sesquiterpene-/diterpene synthase (15); Secondary metabolism > terpenoids > terpene biosynthesis > triterpenoid synthase (4)

Secondary metabolism > terpenoids > terpene biosynthesis > isopentenyl phosphate kinase (1):
EL10Ac6g13278

Secondary metabolism > terpenoids > terpene biosynthesis > mono-/sesquiterpene-/diterpene synthase (15):
EL10Ac7g16470, EL10Ac4g09942, EL10Ac8g20304, EL10Ac7g16471, EL10Ac6g14647, EL10As6g23677, EL10Ac4g08770, EL10Ac8g20305, EL10As6g23679, EL10Ac8g20302, EL10Ac4g08034, EL10Ac7g17053, EL10As6g23687, EL10Ac4g07996, EL10As8g23918

Secondary metabolism > terpenoids > terpene biosynthesis > triterpenoid synthase (4):
EL10Ac7g18118, EL10Ac2g03619, EL10Ac5g11880, EL10Ac2g03615
